MapMan bin: RNA processing > organelle machinery > ribonuclease activities > endoribonuclease (CSP41)
Species: Amborella trichopoda
Database: MapMan bin assignment (PLAZA 5.0)
Identifier: 16.11.1.5
Parent bin: RNA processing > organelle machinery > ribonuclease activities

Genes assigned to this bin (2):
- ATR0626G321
- ATR0693G343
